A KEGG organism pathway
Organism: Brucella suis 1330 (Prokaryotes > Bacteria > Alphaproteobacteria > Brucella)
Genes are placed on KEGG's reference pathway by orthology. The organism may not use every step.

## Reaction sequence 1
Step 1: D-Fructose 6-phosphate => D-Glucosamine 6-phosphate. L-Glutamine + D-Fructose 6-phosphate <=> L-Glutamate + D-Glucosamine 6-phosphate (R00768, EC 2.6.1.16). Catalysed by glutamine---fructose-6-phosphate transaminase (isomerizing): glmS (BS1330_II0577), nagB (BS1330_II0904).
Step 2: D-Glucosamine 6-phosphate <=> alpha-D-Glucosamine 1-phosphate. alpha-D-Glucosamine 1-phosphate <=> D-Glucosamine 6-phosphate (R02060, EC 5.4.2.10). Catalysed by phosphoglucosamine mutase: glmM (BS1330_I1684).
Step 3: alpha-D-Glucosamine 1-phosphate => N-Acetyl-alpha-D-glucosamine 1-phosphate. Acetyl-CoA + alpha-D-Glucosamine 1-phosphate <=> CoA + N-Acetyl-alpha-D-glucosamine 1-phosphate (R05332, EC 2.3.1.157). Catalysed by bifunctional UDP-N-acetylglucosamine pyrophosphorylase / glucosamine-1-phosphate N-acetyltransferase: glmU (BS1330_II0578).
Step 4: N-Acetyl-alpha-D-glucosamine 1-phosphate => UDP-N-acetyl-alpha-D-glucosamine. UTP + N-Acetyl-alpha-D-glucosamine 1-phosphate <=> Diphosphate + UDP-N-acetyl-alpha-D-glucosamine (R00416, EC 2.7.7.23). Catalysed by bifunctional UDP-N-acetylglucosamine pyrophosphorylase / glucosamine-1-phosphate N-acetyltransferase: glmU.
Step 5: UDP-N-acetyl-alpha-D-glucosamine => UDP-N-acetyl-3-(1-carboxyvinyl)-D-glucosamine. Phosphoenolpyruvate + UDP-N-acetyl-alpha-D-glucosamine <=> UDP-N-acetyl-3-(1-carboxyvinyl)-D-glucosamine + Orthophosphate (R00660, EC 2.5.1.7). Catalysed by UDP-N-acetylglucosamine 1-carboxyvinyltransferase: murA (BS1330_I0255).
Step 6: UDP-N-acetyl-3-(1-carboxyvinyl)-D-glucosamine => UDP-N-acetylmuramate. UDP-N-acetylmuramate + NAD+ <=> UDP-N-acetyl-3-(1-carboxyvinyl)-D-glucosamine + NADH + H+ (R03191, EC 1.3.1.98). Catalysed by UDP-N-acetylmuramate dehydrogenase: murB (BS1330_I1423). Alternatively: UDP-N-acetylmuramate + NADP+ <=> UDP-N-acetyl-3-(1-carboxyvinyl)-D-glucosamine + NADPH + H+ (R03192, EC 1.3.1.98). Catalysed by UDP-N-acetylmuramate dehydrogenase: murB.

## Reaction sequence 2
Step 1: alpha-D-Glucose => alpha-D-Glucose 6-phosphate. ATP + alpha-D-Glucose <=> ADP + alpha-D-Glucose 6-phosphate (R01786, EC 2.7.1.2). Catalysed by glucokinase: glk (BS1330_II1041).
Step 2: alpha-D-Glucose 6-phosphate <=> D-Glucose 1-phosphate. D-Glucose 1-phosphate <=> alpha-D-Glucose 6-phosphate (R00959, EC 5.4.2.2). Catalysed by phosphoglucomutase: pgm (BS1330_I0058).
Step 3: D-Glucose 1-phosphate <=> UDP-glucose. UTP + D-Glucose 1-phosphate <=> Diphosphate + UDP-glucose (R00289, EC 2.7.7.9). Catalysed by UTP--glucose-1-phosphate uridylyltransferase: galU (BS1330_II0071).

## Reaction sequence 3
Step 1: UDP-glucose => UDP-glucuronate. UDP-glucose + H2O + 2 NAD+ <=> UDP-glucuronate + 2 NADH + 2 H+ (R00286, EC 1.1.1.22). Catalysed by UDPglucose 6-dehydrogenase: ugd (BS1330_II0540).
Step 2: UDP-glucuronate => UDP-D-xylose. UDP-glucuronate <=> UDP-D-xylose + CO2 (R01384, EC 4.1.1.35). Catalysed by UDP-glucuronate decarboxylase: BS1330_II0537.
Step 3: UDP-D-xylose <=> UDP-L-arabinose. UDP-L-arabinose <=> UDP-D-xylose (R01473, EC 5.1.3.5). Catalysed by UDP-arabinose 4-epimerase: galE-2 (BS1330_II0538).

## Reaction sequence 4
Step 1: D-Fructose 6-phosphate <=> D-Mannose 6-phosphate. D-Mannose 6-phosphate <=> D-Fructose 6-phosphate (R00772, EC 5.3.1.8). Catalysed by mannose-1-phosphate guanylyltransferase / mannose-6-phosphate isomerase: BS1330_II0344; mannose-6-phosphate isomerase: manA (BS1330_I0535).
Step 2: D-Mannose 6-phosphate <=> D-Mannose 1-phosphate (R01818, EC 5.4.2.8). Catalysed by phosphomannomutase: BS1330_I0533, BS1330_II0345.
Step 3: D-Mannose 1-phosphate <=> GDP-mannose. GTP + D-Mannose 1-phosphate <=> Diphosphate + GDP-mannose (R00885, EC 2.7.7.13). Catalysed by mannose-1-phosphate guanylyltransferase: BS1330_I0534; mannose-1-phosphate guanylyltransferase / mannose-6-phosphate isomerase: BS1330_II0344.
Step 4: GDP-mannose => GDP-4-dehydro-6-deoxy-D-mannose. GDP-mannose <=> GDP-4-dehydro-6-deoxy-D-mannose + H2O (R00888, EC 4.2.1.47). Catalysed by GDPmannose 4,6-dehydratase: gmd (BS1330_I0521), BS1330_II0416.
Step 5: GDP-4-dehydro-6-deoxy-D-mannose => GDP-4-amino-4,6-dideoxy-alpha-D-mannose. GDP-4-amino-4,6-dideoxy-alpha-D-mannose + 2-Oxoglutarate <=> GDP-4-dehydro-6-deoxy-D-mannose + L-Glutamate (R10460, EC 2.6.1.102). Catalysed by perosamine synthetase: BS1330_I0520.

## Reaction sequence 5 (genes listed for only part of it)
Step 1: 1,6-Anhydro-N-acetyl-beta-muramate => N-Acetylmuramic acid 6-phosphate. ATP + 1,6-Anhydro-N-acetyl-beta-muramate + H2O <=> ADP + N-Acetylmuramic acid 6-phosphate (R12755, EC 2.7.1.170). Catalysed by anhydro-N-acetylmuramic acid kinase: anmK (BS1330_I0923).
Step 2: N-Acetylmuramic acid 6-phosphate => N-Acetylmuramate. Reaction R11785. No gene is listed for this step.
Step 3: N-Acetylmuramate => N-Acetylmuramic acid alpha-1-phosphate. N-Acetylmuramate + ATP <=> N-Acetylmuramic acid alpha-1-phosphate + ADP (R11024, EC 2.7.1.221). Catalysed by N-acetylmuramate 1-kinase: BS1330_I2094.
Step 4: N-Acetylmuramic acid alpha-1-phosphate => UDP-N-acetylmuramate. N-Acetylmuramic acid alpha-1-phosphate + UTP <=> UDP-N-acetylmuramate + Diphosphate (R11025, EC 2.7.7.99). Catalysed by N-acetyl-alpha-D-muramate 1-phosphate uridylyltransferase: BS1330_I2095.

## Further reactions
* UDP-glucose <=> UDP-alpha-D-galactose (R00291, EC 5.1.3.2). Catalysed by UDP-glucose 4-epimerase: galE-1 (BS1330_I1062).
* N-Acetyl-D-mannosamine => N-Acetyl-D-mannosamine 6-phosphate. ATP + N-Acetyl-D-mannosamine <=> ADP + N-Acetyl-D-mannosamine 6-phosphate (R02705, EC 2.7.1.60). Catalysed by N-acetylmannosamine-6-phosphate 2-epimerase / N-acetylmannosamine kinase: BS1330_II0408.
* N-Acetyl-D-mannosamine 6-phosphate <=> N-Acetyl-D-glucosamine 6-phosphate. N-Acetyl-D-glucosamine 6-phosphate <=> N-Acetyl-D-mannosamine 6-phosphate (R02087, EC 5.1.3.9). Catalysed by N-acetylmannosamine-6-phosphate 2-epimerase / N-acetylmannosamine kinase: BS1330_II0408.
* N-Acetyl-D-glucosamine 6-phosphate => D-Glucosamine 6-phosphate. N-Acetyl-D-glucosamine 6-phosphate + H2O <=> D-Glucosamine 6-phosphate + Acetate (R02059, EC 3.5.1.25). Catalysed by N-acetylglucosamine-6-phosphate deacetylase: nagA (BS1330_II0903).
* N-Acetyl-D-glucosamine => N-Acetyl-alpha-D-glucosamine 1-phosphate. N-Acetyl-D-glucosamine + ATP <=> N-Acetyl-alpha-D-glucosamine 1-phosphate + ADP (R08968, EC 2.7.1.162, 2.7.1.-). Catalysed by N-acetylmuramate 1-kinase: BS1330_I2094.
* D-Glucosamine => D-Glucosamine 6-phosphate. ATP + D-Glucosamine <=> ADP + D-Glucosamine 6-phosphate (R01961, EC 2.7.1.8). Catalysed by glucosamine kinase: BS1330_II0510, BS1330_II1109.
* Chitobiose => N-Acetyl-D-glucosamine. Chitobiose + H2O <=> 2 N-Acetyl-D-glucosamine (R00022, EC 3.2.1.52). Catalysed by beta-N-acetylhexosaminidase: BS1330_I0875.
* alpha-D-Glucose 6-phosphate <=> beta-D-Fructose 6-phosphate (R02740, EC 5.3.1.9). Catalysed by glucose-6-phosphate isomerase: pgi (BS1330_I0286).
* alpha-D-Glucose 6-phosphate <=> D-Fructose 6-phosphate (R13199, EC 5.3.1.9). Catalysed by glucose-6-phosphate isomerase: pgi.
* D-Glucose 1-phosphate <=> CDP-glucose. CTP + D-Glucose 1-phosphate <=> Diphosphate + CDP-glucose (R00956, EC 2.7.7.33). Catalysed by glucose-1-phosphate cytidylyltransferase: BS1330_II0436.
* D-Mannose => D-Mannose 6-phosphate. Protein N(pi)-phospho-L-histidine + D-Mannose <=> Protein histidine + D-Mannose 6-phosphate (R02630, EC 2.7.1.191). Catalysed by mannose PTS system EIIA component: BS1330_I2088.
* D-Fructose => D-Fructose 6-phosphate. ATP + D-Fructose <=> ADP + D-Fructose 6-phosphate (R00760, EC 2.7.1.4). Catalysed by fructokinase: cscK (BS1330_I0115).

## Compounds on the reference map, across all species
UDP-glucose; D-Glucose; UDP-N-acetyl-alpha-D-glucosamine; UDP-alpha-D-galactose; D-Fructose 6-phosphate; D-Fructose; GDP-mannose; D-Glucose 1-phosphate; CMP-N-acetylneuraminate; N-Acetyl-D-glucosamine; D-Mannose; UDP-glucuronate; D-Xylose; UDP-D-xylose; D-Glucuronate; UDP-N-acetyl-D-galactosamine; D-Arabinose; L-Arabinose; alpha-D-Glucose; N-Acetylneuraminate; D-Mannose 6-phosphate; GDP-L-fucose; D-Glucosamine; D-Galacturonate; D-Glucosamine 6-phosphate; N-Acetyl-D-glucosamine 6-phosphate; GDP-glucose; alpha-D-Galactose 1-phosphate; Chitin; ADP-glucose; CDP-glucose; UDP-D-galacturonate; D-Mannose 1-phosphate; N-Acetyl-D-mannosamine; alpha-D-Glucose 6-phosphate; Pectin; Chitosan; UDP-L-arabinose; GDP-D-mannuronate; alpha-D-Galactose; Ferricytochrome b5; Ferrocytochrome b5; L-Fucose; UDP-N-acetylmuramate; N-Acetyl-D-galactosamine; UDP-N-acetyl-D-mannosamine; CDP-4-dehydro-6-deoxy-D-glucose; GDP-4-dehydro-6-deoxy-D-mannose; UDP-apiose; Chitobiose; CDP-abequose; UDP-L-rhamnose; GDP-L-galactose; 1,4-beta-D-Xylan; Arabinan; N-Acetylmuramate; GDP-6-deoxy-D-talose; L-Fucose 1-phosphate; GDP-6-deoxy-D-mannose; N-Glycoloyl-neuraminate; CDP-3,6-dideoxy-D-glucose; CDP-3,6-dideoxy-D-mannose; CMP-N-glycoloylneuraminate; UDP-alpha-D-galactofuranose; beta-L-Arabinose 1-phosphate; 1-Phospho-alpha-D-galacturonate; UDP-4-dehydro-6-deoxy-D-glucose; N-Acetyl-D-mannosamine 6-phosphate; CDP-4-dehydro-3,6-dideoxy-D-glucose; N-Acetyl-alpha-D-glucosamine 1-phosphate; UDP-N-acetyl-2-amino-2-deoxy-D-glucuronate; UDP-2-acetamido-4-dehydro-2,6-dideoxyglucose; UDP-2-acetamido-4-amino-2,4,6-trideoxy-alpha-D-glucose; UDP-N-acetyl-3-(1-carboxyvinyl)-D-glucosamine; D-Glucuronate 1-phosphate; D-Glucosaminide; alpha-D-Glucosamine 1-phosphate; UDP-N-acetyl-D-mannosaminouronate; N-Acetylneuraminate 9-phosphate; D-Galactosamine 6-phosphate; UDP-6-sulfoquinovose; UDP-N-acetyl-D-galactosaminuronic acid; GDP-L-gulose; UDP-L-Ara4N; UDP-L-Ara4FN; UDP-L-Ara4O; Undecaprenyl phosphate alpha-L-Ara4FN; Undecaprenyl phosphate alpha-L-Ara4N; alpha-D-Arabinopyranose 1-phosphate; N-Acetylmuramic acid 6-phosphate; GDP-D-arabinopyranose; CDP-4-dehydro-3,6-dideoxy-D-glucose epimer; CDP-ascarylose; UDP-4-keto-rhamnose; N-Acetyl-alpha-D-galactosamine 1-phosphate; UDP-L-arabinofuranose; UDP-2,3-diacetamido-2,3-dideoxy-alpha-D-glucuronate; UDP-2,3-diacetamido-2,3-dideoxy-alpha-D-mannuronate; 1,6-Anhydro-N-acetyl-beta-muramate; UDP-2-acetamido-2,6-dideoxy-beta-L-arabino-hexos-4-ulose; UDP-4-amino-4,6-dideoxy-N-acetyl-beta-L-altrosamine; UDP-2,4-bis(acetamido)-2,4,6-trideoxy-beta-L-altropyranose; 2,4-Bis(acetamido)-2,4,6-trideoxy-beta-L-altropyranose; Pseudaminic acid; CMP-pseudaminic acid; UDP-N,N'-diacetylbacillosamine; UDP-2-acetamido-3-amino-2,3-dideoxy-alpha-D-glucuronate; UDP-2-acetamido-2-deoxy-alpha-D-ribo-hex-3-uluronate; N,N'-Diacetyllegionaminate; CMP-N,N'-diacetyllegionaminate; 2,4-Diacetamido-2,4,6-trideoxy-D-mannopyranose; GDP-4-amino-4,6-dideoxy-alpha-D-mannose; GDP-4-acetamido-4,6-dideoxy-alpha-D-mannose; 3-Deoxy-D-glycero-D-galacto-non-2-ulopyranosonate; N-Acetylmuramic acid alpha-1-phosphate; 3-Deoxy-D-glycero-D-galacto-non-2-ulopyranosonate 9-phosphate; CMP-3-deoxy-D-glycero-D-galacto-non-2-ulopyranosonate; alpha-D-Galactosamine 1-phosphate

Name of this pathway: Amino sugar and nucleotide sugar metabolism - Brucella suis 1330
KEGG pathway bsi00520
Class: Metabolism > Carbohydrate metabolism

## Modules complete in this genome
* UDP-Glc biosynthesis, Glc => UDP-Glc (M00549)
* UDP-GlcNAc biosynthesis, prokaryotes, Fru-6P => UDP-GlcNAc (M00909)
* UDP-MurNAc biosynthesis, Fru-6P => UDP-MurNAc (M00995)
* UDP-Xyl/L-Ara biosynthesis, UDP-Glc => UDP-Xyl => UDP-L-Ala (M00997)
* GDP-D-Rha4N biosynthesis, Fru-6P => GDP-D-Rha4N (M01006)
* GDP-Man biosynthesis, Fru-6P => GDP-Man (M01000)

## Related pathways
* Glycolysis / Gluconeogenesis; Pentose and glucuronate interconversions; Fructose and mannose metabolism; Galactose metabolism; Ascorbate and aldarate metabolism; Starch and sucrose metabolism; Polyketide sugar unit biosynthesis; Lipopolysaccharide biosynthesis; Peptidoglycan biosynthesis
